L-valine biosynthesis in Caballeronia arationis

Class: Amino-acid biosynthesis. Proteins placed by automatic annotation (unreviewed entries).

Sub-pathway: L-valine from pyruvate
Step 1 of 4: acetolactate synthase (EC 2.2.1.6). Genes: SAMN05446927_4465 (A0A7Z7I9F5), SAMN05446927_4464 (A0A7Z7I9R2), SAMN05446927_1058 (A0A7Z7N1C1)
  2 pyruvate + H(+) = (2S)-2-acetolactate + CO2 [RHEA:25249]
Step 2 of 4: ketol-acid reductoisomerase (NADP(+)) (EC 1.1.1.86); ketol-acid reductoisomerase [NAD(P)(+)] (EC 1.1.1.383). Genes: ilvC (SAMN05446927_4466, A0A7Z7I950)
  (2R)-2,3-dihydroxy-3-methylbutanoate + NADP(+) = (2S)-2-acetolactate + NADPH + H(+) [RHEA:22068]
  (2R,3R)-2,3-dihydroxy-3-methylpentanoate + NADP(+) = (S)-2-ethyl-2-hydroxy-3-oxobutanoate + NADPH + H(+) [RHEA:13493]
Step 3 of 4: dihydroxy-acid dehydratase (EC 4.2.1.9). Genes: ilvD (SAMN05446927_5778, A0A7Z7IBW4)
  (2R)-2,3-dihydroxy-3-methylbutanoate = 3-methyl-2-oxobutanoate + H2O [RHEA:24809]
  (2R,3R)-2,3-dihydroxy-3-methylpentanoate = (S)-3-methyl-2-oxopentanoate + H2O [RHEA:27694]
Step 4 of 4: branched-chain-amino-acid transaminase (EC 2.6.1.42). Genes: ilvE (SAMN05446927_3947, A0A7Z7I7H1)
  L-isoleucine + 2-oxoglutarate = (S)-3-methyl-2-oxopentanoate + L-glutamate [RHEA:24801]
  L-leucine + 2-oxoglutarate = 4-methyl-2-oxopentanoate + L-glutamate [RHEA:18321]
  L-valine + 2-oxoglutarate = 3-methyl-2-oxobutanoate + L-glutamate [RHEA:24813]
